Pyrimidine metabolism - Leadbetterella byssophila
KEGG pathway lby00240
Organism: Leadbetterella byssophila (Prokaryotes > Bacteria > Bacteroidota > Leadbetterella)
Genes are placed on KEGG's reference pathway by orthology. The organism may not use every step.
Class: Metabolism > Nucleotide metabolism

Pyrimidine ribonucleotide biosynthesis, UMP => UDP/UTP,CDP/CTP (module M00052, complete in this genome):
1) UMP <=> UDP. ATP + UMP <=> ADP + UDP (R00158, EC 2.7.4.22). Catalysed by uridylate kinase: Lbys_3089.
2) UDP <=> UTP. ATP + UDP <=> ADP + UTP (R00156, EC 2.7.4.6). Catalysed by nucleoside-diphosphate kinase: Lbys_2896.
3) UTP => CTP. ATP + UTP + Ammonia <=> ADP + Orthophosphate + CTP (R00571, EC 6.3.4.2). Catalysed by CTP synthase: Lbys_1289. Alternatively: ATP + UTP + L-Glutamine + H2O <=> ADP + Orthophosphate + CTP + L-Glutamate (R00573, EC 6.3.4.2). Catalysed by CTP synthase: Lbys_1289.
4) CTP <=> CDP. ATP + CDP <=> ADP + CTP (R00570, EC 2.7.4.6). Catalysed by nucleoside-diphosphate kinase: Lbys_2896.

Deoxyribonucleotide biosynthesis, ADP/GDP/CDP/UDP => dATP/dGTP/dCTP/dUTP (module M00053, complete in this genome):
1) ADP => dADP. dADP + Thioredoxin disulfide + H2O <=> Thioredoxin + ADP (R02017, EC 1.17.4.1). Catalysed by ribonucleoside-diphosphate reductase alpha chain: Lbys_2076, Lbys_2162, Lbys_2209; ribonucleoside-diphosphate reductase beta chain: Lbys_2075, Lbys_2281.
2) dADP => dATP. ATP + dADP <=> ADP + dATP (R01137, EC 2.7.4.6). Catalysed by nucleoside-diphosphate kinase: Lbys_2896.
3) New starting compound: GDP => dGDP. dGDP + Thioredoxin disulfide + H2O <=> GDP + Thioredoxin (R02019, EC 1.17.4.1). Catalysed by ribonucleoside-diphosphate reductase alpha chain: Lbys_2076, Lbys_2162, Lbys_2209; ribonucleoside-diphosphate reductase beta chain: Lbys_2075, Lbys_2281.
4) dGDP => dGTP. ATP + dGDP <=> ADP + dGTP (R01857, EC 2.7.4.6). Catalysed by nucleoside-diphosphate kinase: Lbys_2896.
5) New starting compound: CDP => dCDP. dCDP + Thioredoxin disulfide + H2O <=> Thioredoxin + CDP (R02024, EC 1.17.4.1). Catalysed by ribonucleoside-diphosphate reductase alpha chain: Lbys_2076, Lbys_2162, Lbys_2209; ribonucleoside-diphosphate reductase beta chain: Lbys_2075, Lbys_2281.
6) dCDP <=> dCTP. ATP + dCDP <=> ADP + dCTP (R02326, EC 2.7.4.6). Catalysed by nucleoside-diphosphate kinase: Lbys_2896.
7) New starting compound: UDP => dUDP. dUDP + Thioredoxin disulfide + H2O <=> Thioredoxin + UDP (R02018, EC 1.17.4.1). Catalysed by ribonucleoside-diphosphate reductase alpha chain: Lbys_2076, Lbys_2162, Lbys_2209; ribonucleoside-diphosphate reductase beta chain: Lbys_2075, Lbys_2281.
8) dUDP <=> dUTP. ATP + dUDP <=> ADP + dUTP (R02331, EC 2.7.4.6). Catalysed by nucleoside-diphosphate kinase: Lbys_2896.

De novo pyrimidine biosynthesis, glutamine (+ PRPP) => UMP (module M00051, partly present):
1) L-Glutamine => Carbamoyl phosphate. 2 ATP + L-Glutamine + HCO3- + H2O <=> 2 ADP + Orthophosphate + L-Glutamate + Carbamoyl phosphate (R00575, EC 6.3.5.5). Catalysed by carbamoyl-phosphate synthase large subunit: Lbys_0223; carbamoyl-phosphate synthase small subunit: Lbys_1909.
2) Carbamoyl phosphate => N-Carbamoyl-L-aspartate. Carbamoyl phosphate + L-Aspartate <=> Orthophosphate + N-Carbamoyl-L-aspartate (R01397, EC 2.1.3.2). Catalysed by aspartate carbamoyltransferase catalytic subunit: Lbys_0642.
3) N-Carbamoyl-L-aspartate <=> (S)-Dihydroorotate. (S)-Dihydroorotate + H2O <=> N-Carbamoyl-L-aspartate (R01993, EC 3.5.2.3). Catalysed by dihydroorotase: Lbys_0446, Lbys_2701.
4) (S)-Dihydroorotate <=> Orotate. (S)-Dihydroorotate + Quinone <=> Orotate + Hydroquinone (R01868, EC 1.3.5.2). Catalysed by dihydroorotate dehydrogenase: Lbys_2724.
5) Orotate + 5-Phospho-alpha-D-ribose 1-diphosphate <=> Orotidine 5'-phosphate. Orotidine 5'-phosphate + Diphosphate <=> Orotate + 5-Phospho-alpha-D-ribose 1-diphosphate (R01870, EC 2.4.2.10). Catalysed by orotate phosphoribosyltransferase: Lbys_0042.
6) Orotidine 5'-phosphate => UMP. Orotidine 5'-phosphate <=> UMP + CO2 (R00965, EC 4.1.1.23). Catalysed by orotidine-5'-phosphate decarboxylase: Lbys_3332.

Pyrimidine deoxyribonucleotide biosynthesis, UDP => dTTP (module M00938, partly present):
1) UDP => dUDP. Reaction R02018 (Lbys_2076, Lbys_2162, Lbys_2209, Lbys_2075, Lbys_2281), as in step 7 of module M00053.
2) dUDP <=> dUTP. Reaction R02331 (Lbys_2896), as in step 8 of module M00053.
3) dUTP => dUMP. Reaction R02100. No gene is listed for this step.
4) dUMP => dTMP. dUMP + 5,10-Methylenetetrahydrofolate <=> Dihydrofolate + dTMP (R02101, EC 2.1.1.45). Catalysed by thymidylate synthase: Lbys_0885.
5) dTMP => dTDP. Reaction R02094. No gene is listed for this step.
6) dTDP <=> dTTP. ATP + dTDP <=> ADP + dTTP (R02093, EC 2.7.4.6). Catalysed by nucleoside-diphosphate kinase: Lbys_2896.

Further reactions:
  Uracil => UMP. UMP + Diphosphate <=> Uracil + 5-Phospho-alpha-D-ribose 1-diphosphate (R00966, EC 2.4.2.9). Catalysed by uracil phosphoribosyltransferase: Lbys_3338; pyrimidine operon attenuation protein / uracil phosphoribosyltransferase: Lbys_1119, Lbys_1933.
  UMP => Uridine. UMP + H2O <=> Uridine + Orthophosphate (R00963, EC 3.1.3.5). Catalysed by 5'/3'-nucleotidase: Lbys_0234.
  Uridine => UMP. ATP + Uridine <=> ADP + UMP (R00964, EC 2.7.1.48). Catalysed by uridine kinase: Lbys_3067.
  Uridine => UMP. UTP + Uridine <=> UDP + UMP (R00967). Catalysed by uridine kinase: Lbys_3067.
  Uridine => UMP. GTP + Uridine <=> GDP + UMP (R00968, EC 2.7.1.48). Catalysed by uridine kinase: Lbys_3067.
  Uridine => UMP. ITP + Uridine <=> IDP + UMP (R00970). Catalysed by uridine kinase: Lbys_3067.
  Uridine <=> Uracil. Uridine + Orthophosphate <=> Uracil + alpha-D-Ribose 1-phosphate (R01876, EC 2.4.2.3). Catalysed by uridine phosphorylase: Lbys_1298.
  Uridine => UMP. dGTP + Uridine <=> dGDP + UMP (R01880). Catalysed by uridine kinase: Lbys_3067.
  Uridine => UMP. dTTP + Uridine <=> dTDP + UMP (R02097). Catalysed by uridine kinase: Lbys_3067.
  Uridine => UMP. dCTP + Uridine <=> dCDP + UMP (R02327). Catalysed by uridine kinase: Lbys_3067.
  Uridine => UMP. dUTP + Uridine <=> dUDP + UMP (R02332). Catalysed by uridine kinase: Lbys_3067.
  dUMP => Deoxyuridine. dUMP + H2O <=> Deoxyuridine + Orthophosphate (R02102, EC 3.1.3.5). Catalysed by 5'/3'-nucleotidase: Lbys_0234.
  Deoxyuridine => dUMP. ATP + Deoxyuridine <=> ADP + dUMP (R02099, EC 2.7.1.21). Catalysed by thymidine kinase: Lbys_3249.
  Deoxyuridine <=> Uracil. Deoxyuridine + Orthophosphate <=> Uracil + 2-Deoxy-D-ribose 1-phosphate (R02484, EC 2.4.2.3). Catalysed by uridine phosphorylase: Lbys_1298.
  dTMP => Thymidine. dTMP + H2O <=> Thymidine + Orthophosphate (R01569, EC 3.1.3.5). Catalysed by 5'/3'-nucleotidase: Lbys_0234.
  Thymidine => dTMP. ATP + Thymidine <=> ADP + dTMP (R01567, EC 2.7.1.21). Catalysed by thymidine kinase: Lbys_3249.
  dTTP => dTMP. dTTP + H2O <=> dTMP + Diphosphate (R11323, EC 3.6.1.-). Catalysed by nucleoside triphosphate pyrophosphatase: Lbys_0638.
  UTP => UMP. UTP + H2O <=> UMP + Diphosphate (R00662, EC 3.6.1.-). Catalysed by nucleoside triphosphate pyrophosphatase: Lbys_0638.
  CTP => CMP. CTP + H2O <=> CMP + Diphosphate (R00515, EC 3.6.1.-). Catalysed by nucleoside triphosphate pyrophosphatase: Lbys_0638.
  Cytidine => CMP. ATP + Cytidine <=> ADP + CMP (R00513, EC 2.7.1.48). Catalysed by uridine kinase: Lbys_3067.
  CMP => Cytidine. CMP + H2O <=> Cytidine + Orthophosphate (R00511, EC 3.1.3.5). Catalysed by 5'/3'-nucleotidase: Lbys_0234.
  Cytidine => CMP. UTP + Cytidine <=> UDP + CMP (R00516). Catalysed by uridine kinase: Lbys_3067.
  CMP <=> CDP. ATP + CMP <=> ADP + CDP (R00512, EC 2.7.4.25). Catalysed by CMP/dCMP kinase: Lbys_3481.
  dCMP => dUMP. dCMP + H2O <=> dUMP + Ammonia (R01663, EC 3.5.4.12). Catalysed by dCMP deaminase: Lbys_1023.
  dCMP => Deoxycytidine. dCMP + H2O <=> Deoxycytidine + Orthophosphate (R01664, EC 3.1.3.5). Catalysed by 5'/3'-nucleotidase: Lbys_0234.
  Deoxycytidine => dCMP. ATP + Deoxycytidine <=> ADP + dCMP (R01666, EC 2.7.1.74). Catalysed by deoxyadenosine/deoxycytidine kinase: Lbys_0233.
  dCMP <=> dCDP. ATP + dCMP <=> ADP + dCDP (R01665, EC 2.7.4.25). Catalysed by CMP/dCMP kinase: Lbys_3481.
  2'-Deoxy-5-hydroxymethylcytidine-5'-diphosphate => 2'-Deoxy-5-hydroxymethylcytidine-5'-triphosphate. 2'-Deoxy-5-hydroxymethylcytidine-5'-diphosphate + ATP <=> 2'-Deoxy-5-hydroxymethylcytidine-5'-triphosphate + ADP (R00139, EC 2.7.4.6). Catalysed by nucleoside-diphosphate kinase: Lbys_2896.
  Deoxycytidine => Deoxyuridine. Deoxycytidine + H2O <=> Deoxyuridine + Ammonia (R02485, EC 3.5.4.5). Catalysed by cytidine deaminase: Lbys_1299.
  Cytidine => CMP. GTP + Cytidine <=> GDP + CMP (R00517, EC 2.7.1.48). Catalysed by uridine kinase: Lbys_3067.
  Cytidine => CMP. dATP + Cytidine <=> dADP + CMP (R01548). Catalysed by uridine kinase: Lbys_3067.
  Cytidine => Uridine. Cytidine + H2O <=> Uridine + Ammonia (R01878, EC 3.5.4.5). Catalysed by cytidine deaminase: Lbys_1299.
  Cytidine => CMP. dGTP + Cytidine <=> dGDP + CMP (R02091). Catalysed by uridine kinase: Lbys_3067.
  Cytidine => CMP. dCTP + Cytidine <=> dCDP + CMP (R02371). Catalysed by uridine kinase: Lbys_3067.
  Cytidine => CMP. dUTP + Cytidine <=> dUDP + CMP (R02372). Catalysed by uridine kinase: Lbys_3067.
  3'-UMP => Uridine. 3'-UMP + H2O <=> Uridine + Orthophosphate (R01877, EC 3.1.3.6). Catalysed by 5'/3'-nucleotidase: Lbys_0234.
  3'-CMP => Cytidine. 3'-CMP + H2O <=> Cytidine + Orthophosphate (R02370, EC 3.1.3.6). Catalysed by 5'/3'-nucleotidase: Lbys_0234.

Modules complete in this genome:
  Pyrimidine ribonucleotide biosynthesis, UMP => UDP/UTP,CDP/CTP (M00052)
  Deoxyribonucleotide biosynthesis, ADP/GDP/CDP/UDP => dATP/dGTP/dCTP/dUTP (M00053)
